Organism: Nonomuraea jiangxiensis. Proteins placed by automatic annotation (unreviewed entries).

Sub-pathway: chorismate from D-erythrose 4-phosphate and phosphoenolpyruvate
Step 1 of 7: 3-deoxy-7-phosphoheptulonate synthase (EC 2.5.1.54). Genes: SAMN05421869_112192 (A0A1G8WLT5), SAMN05421869_12813 (A0A1G9LHG4)
  D-erythrose 4-phosphate + phosphoenolpyruvate + H2O = 7-phospho-2-dehydro-3-deoxy-D-arabino-heptonate + phosphate [RHEA:14717]
Step 2 of 7: 3-dehydroquinate synthase (EC 4.2.3.4). Genes: aroB (SAMN05421869_102303, A0A1G8CI50)
  7-phospho-2-dehydro-3-deoxy-D-arabino-heptonate = 3-dehydroquinate + phosphate [RHEA:21968]
Step 3 of 7: 3-dehydroquinate dehydratase (EC 4.2.1.10). Genes: aroQ (SAMN05421869_102304, A0A1G8CI43)
  3-dehydroquinate = 3-dehydroshikimate + H2O [RHEA:21096]
Step 4 of 7: shikimate dehydrogenase (NADP(+)) (EC 1.1.1.25); quinate/shikimate dehydrogenase [NAD(P)(+)] (EC 1.1.1.282); quinate/shikimate dehydrogenase (NAD(+)) (EC 1.1.1.24). Genes: aroE (SAMN05421869_105163, A0A1G8JRB6)
  shikimate + NADP(+) = 3-dehydroshikimate + NADPH + H(+) [RHEA:17737]
  shikimate + NAD(+) = 3-dehydroshikimate + NADH + H(+) [RHEA:17741]
  L-quinate + NAD(+) = 3-dehydroquinate + NADH + H(+) [RHEA:22364]
Step 5 of 7: shikimate kinase (EC 2.7.1.71). Genes: aroK (SAMN05421869_102302, A0A1G8CHX2), aroK (SAMN05421869_114186, A0A1G8ZUG8)
  shikimate + ATP = 3-phosphoshikimate + ADP + H(+) [RHEA:13121]
Step 6 of 7: 3-phosphoshikimate 1-carboxyvinyltransferase (EC 2.5.1.19). Genes: aroA (SAMN05421869_12617, A0A1G9K6A5)
  3-phosphoshikimate + phosphoenolpyruvate = 5-O-(1-carboxyvinyl)-3-phosphoshikimate + phosphate [RHEA:21256]
Step 7 of 7: chorismate synthase (EC 4.2.3.5). Genes: aroC (SAMN05421869_102301, A0A1G8CHV8)
  5-O-(1-carboxyvinyl)-3-phosphoshikimate = chorismate + phosphate [RHEA:21020]

Pathway: chorismate biosynthesis (metabolic intermediate biosynthesis) in Nonomuraea jiangxiensis.
